Purine and Pyrimidine Biosynthesis in Thermus brockianus GE 1
Subsystem of EMBL GEMs Thermus brockianus GE 1, a genome-scale metabolic model of Thermus brockianus GE 1. It holds 22 reactions and 20 genes.
The model file names no subsystems; reactions are grouped by the subsystem or pathway that their identifiers have in BiGG, VMH, KEGG or MetaCyc, so a group may be only a fragment of its pathway.

reaction | equation | compartment | EC | gene rule | PMID
Adenylosuccinate synthase | L-Aspartate + GTP + IMP → N6-(1,2-Dicarboxyethyl)-AMP + GDP + 2 H+ + Phosphate | cytosol | 6.3.4.4 | WP_071677243.1 | -
Adenylsuccinate lyase | N6-(1,2-Dicarboxyethyl)-AMP ⇌ AMP + Fumarate | cytosol | 4.3.2.2 | WP_071676691.1 | -
Adenylosuccinate lyase | (S)-2-[5-Amino-1-(5-phospho-D-ribosyl)imidazole-4-carboxamido]succinate ⇌ 5-Amino-1-(5-Phospho-D-ribosyl)imidazole-4-carboxamide + Fumarate | cytosol | 4.3.2.2 | WP_071676691.1 | -
Phosphoribosylaminoimidazolecarboxamide formyltransferase | 10-Formyltetrahydrofolate + 5-Amino-1-(5-Phospho-D-ribosyl)imidazole-4-carboxamide ⇌ 5-Formamido-1-(5-phospho-D-ribosyl)imidazole-4-carboxamide + 5,6,7,8-Tetrahydrofolate | cytosol | 2.1.2.3 | WP_071676248.1 | -
IMP cyclohydrolase | H2O + IMP ⇌ 5-Formamido-1-(5-phospho-D-ribosyl)imidazole-4-carboxamide | cytosol | 3.5.4.10 | WP_071676248.1 | -
Phosphoribosylglycinamide formyltransferase | 10-Formyltetrahydrofolate + N1-(5-Phospho-D-ribosyl)glycinamide ⇌ N2-Formyl-N1-(5-phospho-D-ribosyl)glycinamide + H+ + 5,6,7,8-Tetrahydrofolate | cytosol | 2.1.2.2 | WP_071677955.1 | -
Phosphoribosylformylglycinamidine synthase | ATP + N2-Formyl-N1-(5-phospho-D-ribosyl)glycinamide + L-Glutamine + H2O → ADP + 2-(Formamido)-N1-(5-phospho-D-ribosyl)acetamidine + L-Glutamate + H+ + Phosphate | cytosol | 6.3.5.3 | WP_071676694.1 or WP_071676696.1 | -
Phosphoribosylaminoimidazole synthase | ATP + 2-(Formamido)-N1-(5-phospho-D-ribosyl)acetamidine → ADP + 5-amino-1-(5-phospho-D-ribosyl)imidazole + 2 H+ + Phosphate | cytosol | 6.3.3.1 | WP_071676689.1 | -
Aspartate carbamoyltransferase | L-Aspartate + Carbamoyl phosphate → N-Carbamoyl-L-aspartate + H+ + Phosphate | cytosol | 2.1.3.2 | WP_071677628.1 | -
Dihydroorotase | (S)-Dihydroorotate + H2O ⇌ N-Carbamoyl-L-aspartate + H+ | cytosol | 3.5.2.3 | WP_071677627.1 | -
CTP synthase (glutamine) | ATP + L-Glutamine + H2O + UTP → ADP + CTP + L-Glutamate + 2 H+ + Phosphate | cytosol | 6.3.4.2 | WP_071676647.1 | -
Dihydoorotic acid dehydrogenase (quinone8) | (S)-Dihydroorotate + Ubiquinone-8 → Orotate + Ubiquinol-8 | cytosol | - | WP_071677966.1 | -
Orotate phosphoribosyltransferase | Orotidine 5'-phosphate + Diphosphate ⇌ Orotate + 5-Phospho-alpha-D-ribose 1-diphosphate | cytosol | 2.4.2.10 | WP_071677297.1 | -
Glutamine phosphoribosyldiphosphate amidotransferase | L-Glutamine + H2O + 5-Phospho-alpha-D-ribose 1-diphosphate → L-Glutamate + Diphosphate + 5-Phospho-beta-D-ribosylamine | cytosol | 2.4.2.14 | WP_071676697.1 | -
Phosphoribosylglycinamide synthase | ATP + Glycine + 5-Phospho-beta-D-ribosylamine ⇌ ADP + N1-(5-Phospho-D-ribosyl)glycinamide + H+ + Phosphate | cytosol | 6.3.4.13 | WP_071677481.1 | -
Dihydroorotic acid (menaquinone-8) | (S)-Dihydroorotate + Menaquinone 8 → Menaquinol 8 + Orotate | cytosol | - | WP_071677966.1 | -
IMP dehydrogenase | H2O + IMP + NAD+ → H+ + NADH + Xanthosine 5'-phosphate | cytosol | 1.1.1.205 | WP_071676577.1 or WP_071676960.1 | -
GMP synthase | ATP + Ammonium + Xanthosine 5'-phosphate → AMP + GMP + 2 H+ + Diphosphate | cytosol | 6.3.5.2 | WP_071677333.1 | -
Guanylate kinase  GMPdATP | DATP + GMP ⇌ DADP + GDP | cytosol | 2.7.4.8 | WP_071677290.1 | -
GMP synthase | ATP + L-Glutamine + H2O + Xanthosine 5'-phosphate → AMP + L-Glutamate + GMP + 2 H+ + Diphosphate | cytosol | 6.3.5.2 | WP_071677333.1 | -
Orotidine-5'-phosphate decarboxylase | H+ + Orotidine 5'-phosphate → CO2 + UMP | cytosol | 4.1.1.23 | WP_071677945.1 | -
Phosphoribosylaminoimidazolesuccinocarboxamide synthase | 5-amino-1-(5-phospho-D-ribosyl)imidazole-4-carboxylate + L-Aspartate + ATP → (S)-2-[5-Amino-1-(5-phospho-D-ribosyl)imidazole-4-carboxamido]succinate + ADP + H+ + Phosphate | cytosol | 6.3.2.6 | WP_071676692.1 | -

Genes: WP_071676691.1, WP_071677243.1, WP_071676248.1, WP_071677628.1, WP_071676647.1, WP_071677966.1, WP_071677627.1, WP_071677955.1, WP_071677290.1, WP_071676697.1, WP_071677333.1, WP_071676577.1, WP_071676960.1, WP_071677945.1, WP_071677297.1, WP_071677481.1, WP_071676689.1, WP_071676692.1, WP_071676694.1, WP_071676696.1